# Fatty acid degradation - Marinobacter nauticus ATCC 49840
KEGG pathway mhc00071
Organism: Marinobacter nauticus ATCC 49840 (Prokaryotes > Bacteria > other Gammaproteobacteria > Marinobacter)
The steps and any description are KEGG's general ones. This genome's genes are matched to them by orthology.
Class: Metabolism > Lipid metabolism

## beta-Oxidation (module M00087, complete in this genome)
Step 1: Palmitoyl-CoA => trans-Hexadec-2-enoyl-CoA. Palmitoyl-CoA + FAD <=> trans-Hexadec-2-enoyl-CoA + FADH2 (R01279, EC 1.3.8.7, 1.3.8.8, 1.3.99.-). Catalysed by acyl-CoA dehydrogenase: acdA (MARHY3319), MARHY1022; long-chain-acyl-CoA dehydrogenase: fadE (MARHY1169), fadE (MARHY0848); acyl-CoA dehydrogenase: fadE (MARHY3520), fadE (MARHY3740).
Step 2: trans-Hexadec-2-enoyl-CoA <=> (S)-3-Hydroxyhexadecanoyl-CoA. (S)-3-Hydroxyhexadecanoyl-CoA <=> trans-Hexadec-2-enoyl-CoA + H2O (R04738, EC 4.2.1.17). Catalysed by 3-hydroxyacyl-CoA dehydrogenase / enoyl-CoA hydratase / 3-hydroxybutyryl-CoA epimerase: fadJ (MARHY2411); 3-hydroxyacyl-CoA dehydrogenase / enoyl-CoA hydratase / 3-hydroxybutyryl-CoA epimerase / enoyl-CoA isomerase: fadB (MARHY2136).
Step 3: (S)-3-Hydroxyhexadecanoyl-CoA <=> 3-Oxopalmitoyl-CoA. (S)-3-Hydroxyhexadecanoyl-CoA + NAD+ <=> 3-Oxopalmitoyl-CoA + NADH + H+ (R04737, EC 1.1.1.35). Catalysed by 3-hydroxyacyl-CoA dehydrogenase / enoyl-CoA hydratase / 3-hydroxybutyryl-CoA epimerase: fadJ; 3-hydroxyacyl-CoA dehydrogenase / enoyl-CoA hydratase / 3-hydroxybutyryl-CoA epimerase / enoyl-CoA isomerase: fadB; 3-hydroxyacyl-CoA dehydrogenase: fadB (MARHY2087).
Step 4: 3-Oxopalmitoyl-CoA <=> Tetradecanoyl-CoA + Acetyl-CoA. Tetradecanoyl-CoA + Acetyl-CoA <=> CoA + 3-Oxopalmitoyl-CoA (R03991, EC 2.3.1.16). Catalysed by acetyl-CoA acyltransferase: fadA (MARHY2135).
Step 5: Tetradecanoyl-CoA => trans-Tetradec-2-enoyl-CoA. Tetradecanoyl-CoA + FAD <=> trans-Tetradec-2-enoyl-CoA + FADH2 (R03990, EC 1.3.8.7, 1.3.8.8, 1.3.99.-). Catalysed by acyl-CoA dehydrogenase: acdA, MARHY1022; long-chain-acyl-CoA dehydrogenase: fadE; acyl-CoA dehydrogenase: fadE.
Step 6: trans-Tetradec-2-enoyl-CoA <=> (S)-3-Hydroxytetradecanoyl-CoA. (S)-3-Hydroxytetradecanoyl-CoA <=> trans-Tetradec-2-enoyl-CoA + H2O (R04740, EC 4.2.1.17). Catalysed by 3-hydroxyacyl-CoA dehydrogenase / enoyl-CoA hydratase / 3-hydroxybutyryl-CoA epimerase: fadJ; 3-hydroxyacyl-CoA dehydrogenase / enoyl-CoA hydratase / 3-hydroxybutyryl-CoA epimerase / enoyl-CoA isomerase: fadB.
Step 7: (S)-3-Hydroxytetradecanoyl-CoA <=> 3-Oxotetradecanoyl-CoA. (S)-3-Hydroxytetradecanoyl-CoA + NAD+ <=> 3-Oxotetradecanoyl-CoA + NADH (R04739, EC 1.1.1.35). Catalysed by 3-hydroxyacyl-CoA dehydrogenase / enoyl-CoA hydratase / 3-hydroxybutyryl-CoA epimerase: fadJ; 3-hydroxyacyl-CoA dehydrogenase / enoyl-CoA hydratase / 3-hydroxybutyryl-CoA epimerase / enoyl-CoA isomerase: fadB; 3-hydroxyacyl-CoA dehydrogenase: fadB.
Step 8: 3-Oxotetradecanoyl-CoA <=> Lauroyl-CoA + Acetyl-CoA. Lauroyl-CoA + Acetyl-CoA <=> CoA + 3-Oxotetradecanoyl-CoA (R03858, EC 2.3.1.16). Catalysed by acetyl-CoA acyltransferase: fadA.
Step 9: Lauroyl-CoA => 2-trans-Dodecenoyl-CoA. Lauroyl-CoA + FAD <=> 2-trans-Dodecenoyl-CoA + FADH2 (R03857, EC 1.3.8.7, 1.3.8.8, 1.3.99.-). Catalysed by acyl-CoA dehydrogenase: acdA, MARHY1022; long-chain-acyl-CoA dehydrogenase: fadE; acyl-CoA dehydrogenase: fadE.
Step 10: 2-trans-Dodecenoyl-CoA <=> (S)-3-Hydroxydodecanoyl-CoA. (S)-3-Hydroxydodecanoyl-CoA <=> 2-trans-Dodecenoyl-CoA + H2O (R04170, EC 4.2.1.17). Catalysed by 3-hydroxyacyl-CoA dehydrogenase / enoyl-CoA hydratase / 3-hydroxybutyryl-CoA epimerase: fadJ; 3-hydroxyacyl-CoA dehydrogenase / enoyl-CoA hydratase / 3-hydroxybutyryl-CoA epimerase / enoyl-CoA isomerase: fadB.
Step 11: (S)-3-Hydroxydodecanoyl-CoA <=> 3-Oxododecanoyl-CoA. (S)-3-Hydroxydodecanoyl-CoA + NAD+ <=> 3-Oxododecanoyl-CoA + NADH + H+ (R04741, EC 1.1.1.35). Catalysed by 3-hydroxyacyl-CoA dehydrogenase / enoyl-CoA hydratase / 3-hydroxybutyryl-CoA epimerase: fadJ; 3-hydroxyacyl-CoA dehydrogenase / enoyl-CoA hydratase / 3-hydroxybutyryl-CoA epimerase / enoyl-CoA isomerase: fadB; 3-hydroxyacyl-CoA dehydrogenase: fadB.
Step 12: 3-Oxododecanoyl-CoA <=> Decanoyl-CoA + Acetyl-CoA. Decanoyl-CoA + Acetyl-CoA <=> CoA + 3-Oxododecanoyl-CoA (R04742, EC 2.3.1.16). Catalysed by acetyl-CoA acyltransferase: fadA.
Step 13: Decanoyl-CoA => trans-Dec-2-enoyl-CoA. Decanoyl-CoA + FAD <=> trans-Dec-2-enoyl-CoA + FADH2 (R04754, EC 1.3.8.7, 1.3.8.8, 1.3.99.-). Catalysed by acyl-CoA dehydrogenase: acdA, MARHY1022; long-chain-acyl-CoA dehydrogenase: fadE; acyl-CoA dehydrogenase: fadE.
Step 14: trans-Dec-2-enoyl-CoA <=> (S)-Hydroxydecanoyl-CoA. (S)-Hydroxydecanoyl-CoA <=> trans-Dec-2-enoyl-CoA + H2O (R04744, EC 4.2.1.17). Catalysed by 3-hydroxyacyl-CoA dehydrogenase / enoyl-CoA hydratase / 3-hydroxybutyryl-CoA epimerase: fadJ; 3-hydroxyacyl-CoA dehydrogenase / enoyl-CoA hydratase / 3-hydroxybutyryl-CoA epimerase / enoyl-CoA isomerase: fadB.
Step 15: (S)-Hydroxydecanoyl-CoA <=> 3-Oxodecanoyl-CoA. (S)-Hydroxydecanoyl-CoA + NAD+ <=> 3-Oxodecanoyl-CoA + NADH + H+ (R04743, EC 1.1.1.35). Catalysed by 3-hydroxyacyl-CoA dehydrogenase: fadB.
Step 16: 3-Oxodecanoyl-CoA <=> Octanoyl-CoA + Acetyl-CoA. Octanoyl-CoA + Acetyl-CoA <=> CoA + 3-Oxodecanoyl-CoA (R03778, EC 2.3.1.16). Catalysed by acetyl-CoA acyltransferase: fadA.
Step 17: Octanoyl-CoA => trans-Oct-2-enoyl-CoA. Octanoyl-CoA + FAD <=> trans-Oct-2-enoyl-CoA + FADH2 (R03777, EC 1.3.8.7, 1.3.8.8, 1.3.99.-). Catalysed by acyl-CoA dehydrogenase: acdA, MARHY1022; long-chain-acyl-CoA dehydrogenase: fadE; acyl-CoA dehydrogenase: fadE.
Step 18: trans-Oct-2-enoyl-CoA <=> (S)-3-Hydroxyoctanoyl-CoA. (S)-3-Hydroxyoctanoyl-CoA <=> trans-Oct-2-enoyl-CoA + H2O (R04746, EC 4.2.1.17). Catalysed by 3-hydroxyacyl-CoA dehydrogenase / enoyl-CoA hydratase / 3-hydroxybutyryl-CoA epimerase: fadJ; 3-hydroxyacyl-CoA dehydrogenase / enoyl-CoA hydratase / 3-hydroxybutyryl-CoA epimerase / enoyl-CoA isomerase: fadB.
Step 19: (S)-3-Hydroxyoctanoyl-CoA <=> 3-Oxooctanoyl-CoA. (S)-3-Hydroxyoctanoyl-CoA + NAD+ <=> 3-Oxooctanoyl-CoA + NADH + H+ (R04745, EC 1.1.1.35). Catalysed by 3-hydroxyacyl-CoA dehydrogenase / enoyl-CoA hydratase / 3-hydroxybutyryl-CoA epimerase: fadJ; 3-hydroxyacyl-CoA dehydrogenase / enoyl-CoA hydratase / 3-hydroxybutyryl-CoA epimerase / enoyl-CoA isomerase: fadB; 3-hydroxyacyl-CoA dehydrogenase: fadB.
Step 20: 3-Oxooctanoyl-CoA <=> Hexanoyl-CoA + Acetyl-CoA. Hexanoyl-CoA + Acetyl-CoA <=> CoA + 3-Oxooctanoyl-CoA (R04747, EC 2.3.1.16). Catalysed by acetyl-CoA acyltransferase: fadA.
Step 21: Hexanoyl-CoA => trans-Hex-2-enoyl-CoA. Hexanoyl-CoA + FAD <=> trans-Hex-2-enoyl-CoA + FADH2 (R04751, EC 1.3.8.7, 1.3.8.8, 1.3.99.-). Catalysed by acyl-CoA dehydrogenase: acdA, MARHY1022; long-chain-acyl-CoA dehydrogenase: fadE; acyl-CoA dehydrogenase: fadE.
Step 22: trans-Hex-2-enoyl-CoA <=> (S)-Hydroxyhexanoyl-CoA. (S)-Hydroxyhexanoyl-CoA <=> trans-Hex-2-enoyl-CoA + H2O (R04749, EC 4.2.1.17). Catalysed by 3-hydroxyacyl-CoA dehydrogenase / enoyl-CoA hydratase / 3-hydroxybutyryl-CoA epimerase: fadJ; 3-hydroxyacyl-CoA dehydrogenase / enoyl-CoA hydratase / 3-hydroxybutyryl-CoA epimerase / enoyl-CoA isomerase: fadB.
Step 23: (S)-Hydroxyhexanoyl-CoA <=> 3-Oxohexanoyl-CoA. (S)-Hydroxyhexanoyl-CoA + NAD+ <=> 3-Oxohexanoyl-CoA + NADH + H+ (R04748, EC 1.1.1.35). Catalysed by 3-hydroxyacyl-CoA dehydrogenase / enoyl-CoA hydratase / 3-hydroxybutyryl-CoA epimerase: fadJ; 3-hydroxyacyl-CoA dehydrogenase / enoyl-CoA hydratase / 3-hydroxybutyryl-CoA epimerase / enoyl-CoA isomerase: fadB; 3-hydroxyacyl-CoA dehydrogenase: fadB.
Step 24: 3-Oxohexanoyl-CoA <=> Butanoyl-CoA + Acetyl-CoA. Acetyl-CoA + Butanoyl-CoA <=> CoA + 3-Oxohexanoyl-CoA (R01177, EC 2.3.1.16, 2.3.1.9). Catalysed by acetyl-CoA C-acetyltransferase: thlA (MARHY1170), yfcY (MARHY1286), paaJ (MARHY2410), atoB (MARHY2580), phbA (MARHY3102); acetyl-CoA acyltransferase: fadA.
Step 25: Butanoyl-CoA => Crotonoyl-CoA. Butanoyl-CoA + FAD <=> FADH2 + Crotonoyl-CoA (R01175, EC 1.3.8.7, 1.3.99.-). Catalysed by acyl-CoA dehydrogenase: acdA, MARHY1022; acyl-CoA dehydrogenase: fadE.
Step 26: Crotonoyl-CoA <=> (S)-3-Hydroxybutanoyl-CoA. (S)-3-Hydroxybutanoyl-CoA <=> Crotonoyl-CoA + H2O (R03026, EC 4.2.1.17). Catalysed by 3-hydroxyacyl-CoA dehydrogenase / enoyl-CoA hydratase / 3-hydroxybutyryl-CoA epimerase: fadJ; 3-hydroxyacyl-CoA dehydrogenase / enoyl-CoA hydratase / 3-hydroxybutyryl-CoA epimerase / enoyl-CoA isomerase: fadB.
Step 27: (S)-3-Hydroxybutanoyl-CoA <=> Acetoacetyl-CoA. (S)-3-Hydroxybutanoyl-CoA + NAD+ <=> Acetoacetyl-CoA + NADH + H+ (R01975, EC 1.1.1.35). Catalysed by 3-hydroxyacyl-CoA dehydrogenase / enoyl-CoA hydratase / 3-hydroxybutyryl-CoA epimerase: fadJ; 3-hydroxyacyl-CoA dehydrogenase / enoyl-CoA hydratase / 3-hydroxybutyryl-CoA epimerase / enoyl-CoA isomerase: fadB; 3-hydroxyacyl-CoA dehydrogenase: fadB.
Step 28: Acetoacetyl-CoA <=> Acetyl-CoA. 2 Acetyl-CoA <=> CoA + Acetoacetyl-CoA (R00238, EC 2.3.1.16, 2.3.1.9). Catalysed by acetyl-CoA C-acetyltransferase: thlA, yfcY, paaJ, atoB, phbA; acetyl-CoA acyltransferase: fadA.

## Further reactions
* Hexadecanoic acid <=> Palmitoyl-CoA. ATP + Hexadecanoic acid + CoA <=> AMP + Palmitoyl-CoA + Diphosphate (R01280, EC 6.2.1.3). Catalysed by long-chain-fatty-acid---CoA ligase: fadD (MARHY1691), fadD (MARHY3263), MARHY2194, MARHY2783.
* (S)-3-Hydroxybutanoyl-CoA <=> (R)-3-Hydroxybutanoyl-CoA (R03276, EC 5.1.2.3). Catalysed by 3-hydroxyacyl-CoA dehydrogenase / enoyl-CoA hydratase / 3-hydroxybutyryl-CoA epimerase: fadJ; 3-hydroxyacyl-CoA dehydrogenase / enoyl-CoA hydratase / 3-hydroxybutyryl-CoA epimerase / enoyl-CoA isomerase: fadB.
* cis,cis-3,6-Dodecadienoyl-CoA <=> trans,cis-Lauro-2,6-dienoyl-CoA (R04756, EC 5.3.3.8). Catalysed by 3-hydroxyacyl-CoA dehydrogenase / enoyl-CoA hydratase / 3-hydroxybutyryl-CoA epimerase / enoyl-CoA isomerase: fadB.
* Primary alcohol <=> Aldehyde. Primary alcohol + NAD+ <=> Aldehyde + NADH + H+ (R00623, EC 1.1.1.1). Catalysed by alcohol dehydrogenase: MARHY2231; S-(hydroxymethyl)glutathione dehydrogenase / alcohol dehydrogenase: frmA (MARHY0268), frmA (MARHY0975).
* Aldehyde <=> Fatty acid. Aldehyde + NAD+ + H2O <=> Fatty acid + NADH + H+ (R00631, EC 1.2.1.3). Catalysed by aldehyde dehydrogenase (NAD+): alkH (MARHY2845).
* Fatty acid => omega-Hydroxy fatty acid. Fatty acid + Oxygen + 2 Reduced rubredoxin + 2 H+ <=> omega-Hydroxy fatty acid + 2 Oxidized rubredoxin + H2O (R01347, EC 1.14.15.3). Catalysed by alkane 1-monooxygenase: alkB (MARHY2847), alkM (MARHY2735).
* Oxidized rubredoxin => Reduced rubredoxin. 2 Reduced rubredoxin + NAD+ + H+ <=> 2 Oxidized rubredoxin + NADH (R02000, EC 1.18.1.1, 1.18.1.3). Catalysed by 3-phenylpropionate/trans-cinnamate dioxygenase ferredoxin reductase component: ahpH (MARHY2840); rubredoxin---NAD+ reductase: rubB (MARHY3494); rubredoxin---NAD+ reductase: alkT (MARHY2849).
* Reduced rubredoxin + Alkane => Primary alcohol + Oxidized rubredoxin. Alkane + 2 Reduced rubredoxin + Oxygen + 2 H+ <=> 2 Oxidized rubredoxin + Primary alcohol + H2O (R02281, EC 1.14.15.3). Catalysed by alkane 1-monooxygenase: alkB, alkM.

## Modules complete in this genome
* beta-Oxidation, acyl-CoA synthesis (M00086)
* beta-Oxidation (M00087)
